Organism: Homo sapiens
Evidence: text mining, prediction, high-throughput screens or automatic expansion of pathway diagrams; not curated as such by hand

Text-mined or predicted regulation:
1. IRF1 (Interferon regulatory factor 1) induces transcription of [this gene product] [ExTRI; PMID 22424783, 9731757]
2. AHR (Aryl hydrocarbon receptor) induces transcription of [this gene product] [GEREDB; PMID 21041655]
3. PRDM1 (PR domain zinc finger protein 1) induces transcription of [this gene product] [ExTRI; PMID 19828629]
4. ZNF699 (Zinc finger protein 699) induces transcription of [this gene product] [ExTRI; PMID 8444884]
5. Transcription factors without a cited paper, each regulates transcription of [this gene product]: CEBPA, FOXA1, GATA2 [PAZAR, DoRothEA confidence D]; CTCF [ENCODE-distal, PAZAR, DoRothEA confidence D]

Target: IDO1
Identifier: P14902
Protein name: Indoleamine 2,3-dioxygenase 1